A KEGG organism pathway
Organism: Turicibacter faecis (Prokaryotes > Bacteria > other Bacillota > Turicibacter)
Derived from the reference map by orthology, which does not show that the pathway is active here.
Only part of this genome's gene assignments is listed here.

## Reaction sequence 1
1) L-Serine => O-Acetyl-L-serine. L-Serine + Acetyl-CoA <=> O-Acetyl-L-serine + CoA (R00586, EC 2.3.1.30). Catalysed by serine O-acetyltransferase: cysE (T23_15990).
2) O-Acetyl-L-serine + Hydrogen sulfide => L-Cysteine. O-Acetyl-L-serine + Hydrogen sulfide <=> L-Cysteine + Acetate (R00897, EC 2.5.1.47). Catalysed by cysteine synthase: T23_05340.

## Further reactions
* 3'-Phosphoadenylyl sulfate => Adenylyl sulfate. 3'-Phosphoadenylyl sulfate + H2O <=> Adenylyl sulfate + Orthophosphate (R00508, EC 3.1.3.7). Catalysed by bifunctional oligoribonuclease and PAP phosphatase NrnA: T23_15870.
* Sulfur => Hydrogen sulfide. Hydrogen sulfide + NAD+ <=> Sulfur + NADH + H+ (R10419, EC 1.8.1.18). Catalysed by CoA-dependent NAD(P)H sulfur oxidoreductase: T23_15220.
* Sulfur => Hydrogen sulfide. Hydrogen sulfide + NADP+ <=> Sulfur + NADPH + H+ (R10438, EC 1.8.1.18). Catalysed by CoA-dependent NAD(P)H sulfur oxidoreductase: T23_15220.

Name of this pathway: Sulfur metabolism - Turicibacter faecis
KEGG pathway tfc00920
Class: Metabolism > Energy metabolism

## Modules complete in this genome
* Cysteine biosynthesis, serine => cysteine (M00021)
* Sulfur reduction, sulfur => sulfide (M00986)
